One subsystem of 9646 (GEMsforTrophicLevels), a genome-scale metabolic model of Ailuropoda melanoleuca: 8 reactions and 4 genes.

1. Steroid 17Alpha-Monooxygenase, EC 1.14.99.9
   H+ + NADPH + O2 + progesterone => 17alpha-hydroxyprogesterone + H2O + NADP+  (cytosol)
   Genes: CYP17A1
   Evidence: PMID 10406467

2. HMR_1985, EC 1.14.99.-
   17alpha-hydroxyprogesterone + NADPH + O2 => 4-androstene-3,17-dione + acetate + H2O + NADP+  (cytosol)
   Genes: BCO2 or CYP17A1
   Evidence: PMID 7578007, 10049998

3. Steroid 21-Monooxygenase, EC 1.14.99.10
   17alpha-hydroxyprogesterone + H+ + NADPH + O2 => 11-deoxycortisol + H2O + NADP+  (cytosol)
   Genes: CYP21A2
   Evidence: PMID 3487786, 3038528

4. HMR_1987, EC 1.14.99.-
   17alpha-hydroxyprogesterone + NADPH + O2 <=> 4-androstene-3,17-dione + acetate + H2O + NADP+  (endoplasmic reticulum)
   Genes: BCO2 or CYP17A1
   Evidence: PMID 7578007, 10049998

5. 11Beta-Hydroxysteroid Dehydrogenase, EC 1.1.1.146
   cortisol + NADP+ => cortisone + H+ + NADPH  (cytosol)
   Genes: HSD11B1
   Evidence: PMID 1885595

6. HMR_1999, EC 1.14.15.4, 1.14.99.9
   cortisol + H+ + 2 NADPH + O2 => 11beta-hydroxyandrost-4-ene-3,17-dione + acetate + 2 H2O + 2 NADP+  (cytosol)
   Genes: BCO2 or CYP17A1
   Evidence: PMID 10049998

7. HMR_2000, EC 1.14.15.4, 1.14.99.-
   cortisol + H+ + 2 NADPH + O2 => 11beta-hydroxyandrost-4-ene-3,17-dione + acetate + 2 H2O + 2 NADP+  (mitochondria)
   Genes: BCO2 or CYP17A1
   Evidence: PMID 10049998

8. HMR_2001, EC 1.14.15.4, 1.14.99.-
   cortisol + H+ + 2 NADPH + O2 => 11beta-hydroxyandrost-4-ene-3,17-dione + acetate + 2 H2O + 2 NADP+  (endoplasmic reticulum)
   Genes: BCO2 or CYP17A1
   Evidence: PMID 10049998

Subsystem: Glucocorticoid biosynthesis